Organism: Mycolicibacterium hippocampi. Proteins placed by automatic annotation (unreviewed entries).

Sub-pathway: FAD from FMN
Step 1 of 1: FAD synthase (EC 2.7.7.2); riboflavin kinase (EC 2.7.1.26). Genes: ribF (MHIP_31060, A0A7I9ZPC1), HLY00_3272 (A0A850Q256)
  FMN + ATP + H(+) = FAD + diphosphate [RHEA:17237]
  riboflavin + ATP = FMN + ADP + H(+) [RHEA:14357]

Pathway: FAD biosynthesis (cofactor biosynthesis) in Mycolicibacterium hippocampi.
